O-Antigen repeat unit biosynthesis - Dietzia lutea
KEGG pathway dlu00542
Organism: Dietzia lutea (Prokaryotes > Bacteria > Actinomycetota > Dietzia)
The steps and any description are KEGG's general ones. This genome's genes are matched to them by orthology.
Class: Metabolism > Glycan biosynthesis and metabolism

O-antigen is a repetitive glycan polymer synthesized as the most variable part in the lipopolysaccharide (LPS) biosynthesis (map00541). Structural diversity of O-antigen repeat units results from genetic diversity as summarized here for completely sequenced Escherichia coli genomes, many of which are for pathogenic strains.

Genes:
- A6035_09405: undecaprenyl-phosphate alpha-N-acetylglucosaminyl 1-phosphate transferase [K02851; EC 2.7.8.33, 2.7.8.35]
